Hymenobacter tibetensis KACC 21982

Carbohydrate-active enzymes of this genome, by CAZy family (locus or protein name [GenBank protein]).
Taxonomy ID: 497967
Lineage: cellular organisms; Bacteria; Pseudomonadati; FCB group; Bacteroidota/Chlorobiota group; Bacteroidota; Cytophagia; Cytophagales; Hymenobacteraceae; Hymenobacter
Glycoside Hydrolases (GH) in 181 proteins; GlycosylTransferases (GT) in 89 proteins; Polysaccharide Lyases (PL) in 13 proteins; Carbohydrate Esterases (CE) in 19 proteins; Carbohydrate-Binding Modules (CBM) in 37 proteins

GH1 (4): MTX78_19190 [UOG74234.1]; MTX78_12605 [UOG72968.1]; MTX78_00475 [UOG75087.1]; MTX78_00405 [UOG75073.1]
GH2 (18): MTX78_22470 [UOG74866.1]; MTX78_11870 [UOG72824.1]; MTX78_15095 [UOG73450.1]; MTX78_14220 [UOG73279.1]; MTX78_12310 [UOG72911.1]; MTX78_08660 [UOG76660.1]; MTX78_05200 [UOG75997.1]; MTX78_06320 [UOG76208.1]; MTX78_23795 [UOG77371.1]; MTX78_01015 [UOG75194.1]; MTX78_05205 [UOG75998.1]; MTX78_23385 [UOG77292.1]; MTX78_10930 [UOG77093.1]; MTX78_23555 [UOG77326.1]; MTX78_01020 [UOG75195.1]; MTX78_07515 [UOG76438.1]; MTX78_07215 [UOG76381.1]; MTX78_05085 [UOG75975.1]
GH2+CBM57+CBM97 (1): MTX78_05030 [UOG75964.1]
GH3 (8): MTX78_16560 [UOG73724.1]; MTX78_16970 [UOG73805.1]; MTX78_08875 [UOG76702.1]; MTX78_10915 [UOG77090.1]; MTX78_06460 (BglX) [UOG76235.1]; MTX78_05435 [UOG76043.1]; MTX78_02175 [UOG75413.1]; MTX78_04730 [UOG75905.1]
GH5 (2): MTX78_16550 [UOG73722.1]; MTX78_11040 [UOG77114.1]
GH5+CBM13 (1): MTX78_11060 [UOG77118.1]
GH5+CBM6 (1): MTX78_16555 [UOG73723.1]
GH8 (1): MTX78_24795 [UOG77564.1]
GH9 (1): MTX78_12895 [UOG73022.1]
GH10 (3): MTX78_24770 [UOG77560.1]; MTX78_06410 [UOG76226.1]; MTX78_06400 [UOG76224.1]
GH13 (5): MTX78_16770 [UOG73766.1]; MTX78_22975 [UOG74966.1]; MTX78_16785 [UOG73769.1]; MTX78_01075 [UOG75204.1]; MTX78_22980 [UOG77283.1]
GH15 (2): MTX78_13175 [UOG73077.1]; MTX78_23330 [UOG77363.1]
GH16 (4): MTX78_15510 [UOG73526.1]; MTX78_15505 [UOG73525.1]; MTX78_16940 [UOG73800.1]; MTX78_23775 [UOG77367.1]
GH16+CBM102+CBM102+CBM102+CBM6+CBM32 (1): MTX78_14880 [UOG73408.1]
GH16+CBM16 (1): MTX78_23810 [UOG77374.1]
GH16+CBM6 (1): MTX78_15440 [UOG73515.1]
GH18 (1): MTX78_24070 [UOG77509.1]
GH20 (4): MTX78_17145 [UOG73837.1]; MTX78_23690 [UOG77441.1]; MTX78_24055 [UOG77506.1]; MTX78_23705 [UOG77444.1]
GH23+CBM50+CBM50+CBM50 (1): MTX78_20335 [UOG74455.1]
GH23+CBM50+CBM50+CBM50+CBM50 (1): MTX78_18120 [UOG74026.1]
GH25 (1): MTX78_21990 [UOG74775.1]
GH26 (1): MTX78_21610 [UOG74702.1]
GH27 (1): MTX78_17985 [UOG74001.1]
GH27+CBM51 (1): MTX78_07395 [UOG76416.1]
GH28 (6): MTX78_14200 [UOG73276.1]; MTX78_14235 [UOG73281.1]; MTX78_23355 [UOG77286.1]; MTX78_08265 [UOG76583.1]; MTX78_08260 [UOG76582.1]; MTX78_05020 [UOG75962.1]
GH29 (1): MTX78_23790 [UOG77370.1]
GH30 (4): MTX78_22475 [UOG74867.1]; MTX78_11050 [UOG77116.1]; MTX78_11065 [UOG77119.1]; MTX78_11055 [UOG77117.1]
GH31 (3): MTX78_16690 [UOG73750.1]; MTX78_24815 [UOG77568.1]; MTX78_07525 [UOG76440.1]
GH32 (2): MTX78_07185 [UOG76375.1]; MTX78_07180 [UOG76374.1]
GH33 (2): MTX78_23740 [UOG77451.1]; MTX78_05105 [UOG75979.1]
GH35 (4): MTX78_22490 [UOG74870.1]; MTX78_06380 [UOG76220.1]; MTX78_01010 [UOG75193.1]; MTX78_23800 [UOG77372.1]
GH37 (1): MTX78_21265 (TreF) [UOG74634.1]
GH42 (1): MTX78_22525 [UOG74877.1]
GH43 (14): MTX78_11910 [UOG72832.1]; MTX78_14090 [UOG73254.1]; MTX78_16065 [UOG73636.1]; MTX78_11895 [UOG72829.1]; MTX78_05075 [UOG75973.1]; MTX78_23390 [UOG77293.1]; MTX78_03310 [UOG75626.1]; MTX78_07470 [UOG76429.1]; MTX78_06615 [UOG76266.1]; MTX78_07490 [UOG76433.1]; MTX78_23400 [UOG77295.1]; MTX78_06455 [UOG76234.1]; MTX78_24810 [UOG77567.1]; MTX78_01005 (fragment) [UOG75192.1]
GH43+CBM13 (1): MTX78_07360 [UOG76410.1]
GH43+CBM6 (1): MTX78_24805 [UOG77566.1]
GH43+CBM91 (5): MTX78_20665 [UOG74518.1]; MTX78_11890 [UOG72828.1]; MTX78_24780 [UOG77615.1]; MTX78_09385 [UOG76798.1]; MTX78_24800 [UOG77565.1]
GH51 (3): MTX78_00985 [UOG75188.1]; MTX78_07390 [UOG76415.1]; MTX78_24785 [UOG77562.1]
GH64+CBM6 (1): MTX78_22810 [UOG74934.1]
GH65 (1): MTX78_01070 [UOG75203.1]
GH67 (2): MTX78_06360 [UOG76216.1]; MTX78_24820 [UOG77569.1]
GH76 (1): MTX78_24135 [UOG77522.1]
GH78 (3): MTX78_05120 [UOG75982.1]; MTX78_05100 [UOG75978.1]; MTX78_05215 [UOG76000.1]
GH81+CBM32 (1): MTX78_14885 [UOG73409.1]
GH84 (1): MTX78_23785 [UOG77369.1]
GH88 (1): MTX78_10920 [UOG77091.1]
GH92 (5): MTX78_14355 [UOG73305.1]; MTX78_24140 [UOG77523.1]; MTX78_24105 [UOG77516.1]; MTX78_06630 [UOG76269.1]; MTX78_24235 [UOG77542.1]
GH95 (3): MTX78_09950 [UOG76903.1]; MTX78_24460 [UOG77571.1]; MTX78_05025 [UOG75963.1]
GH97 (3): MTX78_11920 [UOG72834.1]; MTX78_02180 [UOG75414.1]; MTX78_24790 [UOG77563.1]
GH105 (5): MTX78_14085 [UOG73253.1]; MTX78_00990 [UOG75189.1]; MTX78_14215 [UOG77254.1]; MTX78_08060 [UOG77227.1]; MTX78_23395 [UOG77294.1]
GH106 (3): MTX78_14210 [UOG73278.1]; MTX78_23150 [UOG77327.1]; MTX78_05165 [UOG75990.1]
GH108 (1): MTX78_23180 [UOG77333.1]
GH109 (1): MTX78_23875 [UOG77459.1]
GH113 (1): MTX78_07625 [UOG76459.1]
GH115 (2): MTX78_23550 [UOG77325.1]; MTX78_06405 [UOG76225.1]
GH117 (1): MTX78_14290 [UOG73292.1]
GH125 (1): MTX78_24145 [UOG77524.1]
GH127 (2): MTX78_07400 [UOG76417.1]; MTX78_05160 [UOG75989.1]
GH130 (1): MTX78_01840 [UOG75350.1]
GH136 (2): MTX78_17140 (fragment) [UOG73836.1]; MTX78_10445 [UOG77000.1]
GH137 (1): MTX78_05210 [UOG75999.1]
GH138 (1): MTX78_05010 [UOG75960.1]
GH139 (1): MTX78_05150 [UOG75988.1]
GH140 (1): MTX78_05070 [UOG75972.1]
GH141 (1): MTX78_05115 [UOG75981.1]
GH142 (1): MTX78_05015 [UOG75961.1]
GH143 (1): MTX78_05080 [UOG75974.1]
GH144 (1): MTX78_06450 [UOG76233.1]
GH146 (2): MTX78_24420 [UOG77494.1]; MTX78_24775 [UOG77561.1]
GH147 (1): MTX78_08665 [UOG76661.1]
GH154 (1): MTX78_23365 [UOG77288.1]
GH158 (3): MTX78_19840 [UOG74357.1]; MTX78_06660 [UOG76275.1]; MTX78_10440 [UOG76999.1]
GH159 (1): MTX78_12200 [UOG72890.1]
GH171 (1): MTX78_15325 [UOG73494.1]
GHnc (2): MTX78_14070 [UOG73250.1]; MTX78_13385 [UOG73118.1]
GT1 (2): MTX78_12610 [UOG72969.1]; MTX78_04720 [UOG75903.1]
GT2 (30): MTX78_19625 [UOG74316.1]; MTX78_12755 [UOG72995.1]; MTX78_22990 [UOG74968.1]; MTX78_21560 [UOG74692.1]; MTX78_22315 [UOG74836.1]; MTX78_16290 [UOG73678.1]; MTX78_16320 [UOG73684.1]; MTX78_06280 [UOG76200.1]; MTX78_08185 [UOG76567.1]; MTX78_04895 [UOG75937.1]; MTX78_24630 [UOG77604.1]; MTX78_09315 [UOG76784.1]; MTX78_04875 [UOG75933.1]; MTX78_24645 [UOG77607.1]; MTX78_10980 [UOG77102.1]; MTX78_05230 (fragment) [UOG76003.1]; MTX78_21540 [UOG77280.1]; MTX78_04170 [UOG75796.1]; MTX78_03010 [UOG75569.1]; MTX78_09860 [UOG76885.1]; MTX78_09855 [UOG76884.1]; MTX78_00585 [UOG75108.1]; MTX78_08250 [UOG76580.1]; MTX78_08995 [UOG76725.1]; MTX78_04930 [UOG75944.1]; MTX78_05265 [UOG76009.1]; MTX78_05965 [UOG76140.1]; MTX78_04940 [UOG75946.1]; MTX78_09955 [UOG76904.1]; MTX78_05250 [UOG76006.1]
GT2+GHnc (2): MTX78_19845 [UOG74358.1]; MTX78_10435 [UOG76998.1]
GT3 (1): MTX78_16150 [UOG73653.1]
GT4 (19): MTX78_20610 [UOG74507.1]; MTX78_20775 [UOG74540.1]; MTX78_16425 (fragment) [UOG73697.1]; MTX78_16315 [UOG73683.1]; MTX78_19200 [UOG74236.1]; MTX78_00550 [UOG75102.1]; MTX78_09680 [UOG76851.1]; MTX78_04185 [UOG75799.1]; MTX78_04925 [UOG75943.1]; MTX78_04935 [UOG75945.1]; MTX78_00540 [UOG75100.1]; MTX78_05430 (BshA) [UOG76042.1]; MTX78_10255 [UOG76963.1]; MTX78_00525 [UOG75097.1]; MTX78_05255 [UOG76007.1]; MTX78_09170 [UOG76755.1]; MTX78_02585 [UOG75491.1]; MTX78_10260 [UOG76964.1]; MTX78_08240 [UOG76578.1]
GT5 (1): MTX78_00140 (fragment) [UOG75027.1]
GT9 (5): MTX78_18095 [UOG74021.1]; MTX78_16310 [UOG73682.1]; MTX78_19620 [UOG74315.1]; MTX78_18035 [UOG74011.1]; MTX78_00880 [UOG75167.1]
GT10 (1): MTX78_05225 [UOG76002.1]
GT19 (1): MTX78_16405 (LpxB) [UOG73694.1]
GT20 (1): MTX78_13170 [UOG73076.1]
GT28 (1): MTX78_06915 (MurG) [UOG76322.1]
GT30 (1): MTX78_10020 [UOG76917.1]
GT32 (1): MTX78_05550 [UOG76065.1]
GT35 (1): MTX78_22965 (GlgP) [UOG74964.1]
GT51 (5): MTX78_17915 [UOG73987.1]; MTX78_16300 [UOG73680.1]; MTX78_01955 [UOG75371.1]; MTX78_10815 (MtgA) [UOG77073.1]; MTX78_04190 (PbpC) [UOG75800.1]
GT75 (1): MTX78_04890 [UOG75936.1]
GT83 (1): MTX78_04365 [UOG75835.1]
GT119 (2): MTX78_03065 (RodA) [UOG75580.1]; MTX78_06910 [UOG76321.1]
GT121 (2): MTX78_19615 [UOG74314.1]; MTX78_08225 [UOG76575.1]
GTnc (11): MTX78_22635 (fragment) [UOG74899.1]; MTX78_13620 [UOG73162.1]; MTX78_16695 [UOG73751.1]; MTX78_03740 [UOG75711.1]; MTX78_04945 [UOG75947.1]; MTX78_05325 [UOG76021.1]; MTX78_05280 [UOG76012.1]; MTX78_09145 (PseG) [UOG76750.1]; MTX78_04515 [UOG75863.1]; MTX78_10705 [UOG77051.1]; MTX78_04180 [UOG75798.1]
PL1 (5): MTX78_21245 [UOG74630.1]; MTX78_21185 [UOG74618.1]; MTX78_23285 [UOG77354.1]; MTX78_05065 [UOG75971.1]; MTX78_05005 [UOG75959.1]
PL11 (2): MTX78_14110 [UOG73258.1]; MTX78_01215 [UOG77196.1]
PL22 (1): MTX78_14295 [UOG73293.1]
PL26 (1): MTX78_24600 [UOG77599.1]
PL38 (2): MTX78_10935 [UOG77094.1]; MTX78_10925 [UOG77092.1]
PLnc (1): MTX78_01630 [UOG75310.1]
CE4 (1): MTX78_08245 [UOG76579.1]
CE8 (1): MTX78_24650 [UOG77608.1]
CE8+PL10 (1): MTX78_08085 (PelA) [UOG76547.1]
CE11 (1): MTX78_08570 [UOG76642.1]
CE12 (3): MTX78_14080 [UOG73252.1]; MTX78_14100 [UOG73256.1]; MTX78_14105 [UOG73257.1]
CE12+GH28 (1): MTX78_08055 [UOG76542.1]
CE14 (1): MTX78_11160 (Bshb1) [UOG77136.1]
CE15+CBM4 (1): MTX78_24480 [UOG77575.1]
CE19 (1): MTX78_05110 [UOG75980.1]
CE20 (7): MTX78_14285 [UOG73291.1]; MTX78_24765 [UOG77559.1]; MTX78_06385 [UOG76221.1]; MTX78_23710 [UOG77445.1]; MTX78_05155 [UOG77210.1]; MTX78_04995 [UOG75957.1]; MTX78_02185 (fragment) [UOG75415.1]
CEnc (1): MTX78_12275 [UOG72905.1]
CBM3+CBM3 (1): MTX78_23265 [UOG77350.1]
CBM13 (2): MTX78_06710 [UOG76285.1]; MTX78_00465 [UOG75085.1]
CBM20+CBM20+GH77 (1): MTX78_00365 [UOG75066.1]
CBM35 (1): MTX78_01290 [UOG75244.1]
CBM48 (1): MTX78_13880 [UOG73213.1]
CBM48+GH13 (2): MTX78_16710 [UOG73754.1]; MTX78_16145 [UOG73652.1]
CBM50 (2): MTX78_20165 [UOG74422.1]; MTX78_11155 [UOG77135.1]
CBM50+CBM50 (1): MTX78_13125 [UOG73068.1]
CBM98+CBM48+GH13 (1): MTX78_08630 [UOG76654.1]
CBM103 (1): MTX78_15500 [UOG73524.1]
CBM108 (1): MTX78_13030 [UOG73049.1]